Organism: Pelolinea submarina. Proteins placed by automatic annotation (unreviewed entries).

Other members. Genes: lspA (DFR64_1130, A0A3E0AHU9)

Pathway: lipoprotein biosynthesis (signal peptide cleavage) (protein modification) in Pelolinea submarina.
